Pathway: Linoleic acid metabolism - Mollisia scopiformis
KEGG pathway psco00591
Organism: Mollisia scopiformis (Eukaryotes > Fungi > Ascomycetes > Leotiomycetes)
The steps and any description are KEGG's general ones. This genome's genes are matched to them by orthology.
Class: Metabolism > Lipid metabolism

Reactions:
* Phosphatidylcholine => Linoleate. Phosphatidylcholine + H2O <=> 1-Acyl-sn-glycero-3-phosphocholine + Linoleate (R07064, EC 3.1.1.4). Catalysed by TAG lipase / steryl ester hydrolase / phospholipase A2 / LPA acyltransferase: LY89DRAFT_510707; cytosolic phospholipase A2: LY89DRAFT_585653, LY89DRAFT_682583, LY89DRAFT_750245.
* Linoleate => (8E,10R,12Z)-10-Hydroperoxy-8,12-octadecadienoate. Linoleate + Oxygen <=> (8E,10R,12Z)-10-Hydroperoxy-8,12-octadecadienoate (R09811, EC 1.13.11.62). Catalysed by linoleate 10R-lipoxygenase: LY89DRAFT_737544.
